Chorismate biosynthesis in Pandoraea morbifera

Class: Metabolic intermediate biosynthesis. Proteins placed by automatic annotation (unreviewed entries).

Sub-pathway: chorismate from D-erythrose 4-phosphate and phosphoenolpyruvate
Step 1 of 7: 3-deoxy-7-phosphoheptulonate synthase (EC 2.5.1.54). Genes: PMO31116_03110 (A0A5E4W8S0)
  D-erythrose 4-phosphate + phosphoenolpyruvate + H2O = 7-phospho-2-dehydro-3-deoxy-D-arabino-heptonate + phosphate [RHEA:14717]
Step 2 of 7: 3-dehydroquinate synthase (EC 4.2.3.4). Genes: aroB (PMO31116_03720, A0A5E4X9S9)
  7-phospho-2-dehydro-3-deoxy-D-arabino-heptonate = 3-dehydroquinate + phosphate [RHEA:21968]
Step 3 of 7: 3-dehydroquinate dehydratase (EC 4.2.1.10). Genes: aroQ (PMO31116_01930, A0A5E4UEG8)
  3-dehydroquinate = 3-dehydroshikimate + H2O [RHEA:21096]
Step 4 of 7: shikimate dehydrogenase (NADP(+)) (EC 1.1.1.25). Genes: aroE (PMO31116_01922, A0A5E4UCA9)
  shikimate + NADP(+) = 3-dehydroshikimate + NADPH + H(+) [RHEA:17737]
Step 5 of 7: shikimate kinase (EC 2.7.1.71). Genes: aroK_1 (PMO31116_00336, A0A5E4RRR9), aroK (PMO31116_02114, A0A5E4UQJ4), aroK_2 (PMO31116_03721, A0A5E4X9V2)
  shikimate + ATP = 3-phosphoshikimate + ADP + H(+) [RHEA:13121]
Step 6 of 7: 3-phosphoshikimate 1-carboxyvinyltransferase (EC 2.5.1.19). Genes: aroA (PMO31116_02889, A0A5E4VWA4)
  3-phosphoshikimate + phosphoenolpyruvate = 5-O-(1-carboxyvinyl)-3-phosphoshikimate + phosphate [RHEA:21256]
Step 7 of 7: chorismate synthase (EC 4.2.3.5). Genes: aroC (PMO31116_00684, A0A5E4SBF2)
  5-O-(1-carboxyvinyl)-3-phosphoshikimate = chorismate + phosphate [RHEA:21020]
